Organism: Saimiri boliviensis boliviensis. Proteins placed by automatic annotation (unreviewed entries).

Sub-pathway: (S)-lactate from pyruvate
Step 1 of 1: L-lactate dehydrogenase (EC 1.1.1.27). Genes: ENSSBOG00000020480.1 (A0A2K6SHZ4), ENSSBOG00000023300.1 (A0A2K6T0B5), ENSSBOG00000023979.1 (A0A2K6T4E9), ENSSBOG00000024248.1 (A0A2K6T5Z6), ENSSBOG00000024965.1 (A0A2K6TA83), ENSSBOG00000025267.1 (A0A2K6TCC9), ENSSBOG00000025672.1 (A0A2K6TEX0), ENSSBOG00000025779.1 (A0A2K6TFB5), ENSSBOG00000027684.1 (A0A2K6TRK8), ENSSBOG00000029573.1 (A0A2K6U2Z5), ENSSBOG00000032789.1 (A0A2K6UMT3), ENSSBOG00000034832.1 (A0A2K6V025)
  (S)-lactate + NAD(+) = pyruvate + NADH + H(+) [RHEA:23444]

Pathway: pyruvate fermentation to lactate (fermentation) in Saimiri boliviensis boliviensis.
